Histidine biosynthesis in Enterocloster bolteae ATCC BAA-613

Genome GCF_002234575.2 (Clostridia); 11 of 11 orthologous groups present.

- PrsA, Phosphoribosylpyrophosphate synthetase (COG0462; EC 2.7.6.1): CGC65_RS04540 (WP_002568108.1, 389 aa), CGC65_RS13945 (WP_002567497.1, 402 aa)
  D-ribose 5-phosphate + ATP = 5-phospho-alpha-D-ribose 1-diphosphate + AMP + H(+)
- HisG, ATP phosphoribosyltransferase (COG0040; EC 2.4.2.17): CGC65_RS14315 (WP_002567572.1, 217 aa)
  1-(5-phospho-beta-D-ribosyl)-ATP + diphosphate = 5-phospho-alpha-D-ribose 1-diphosphate + ATP
- HisI2, Phosphoribosyl-ATP pyrophosphohydrolase (COG0140; EC 3.6.1.31): CGC65_RS14335 (WP_002567576.1, 437 aa)
  1-(5-phospho-beta-D-ribosyl)-ATP + H2O = 1-(5-phospho-beta-D-ribosyl)-5'-AMP + diphosphate + H(+)
- HisI1, Phosphoribosyl-AMP cyclohydrolase (COG0139; EC 3.5.4.19): CGC65_RS14335 (WP_002567576.1, 437 aa)
  1-(5-phospho-beta-D-ribosyl)-5'-AMP + H2O = 1-(5-phospho-beta-D-ribosyl)-5-[(5-phospho-beta-D-ribosylamino)methylideneamino]imidazole-4-carboxamide
- HisA, Phosphoribosylformimino-5-aminoimidazole carboxamide ribonucleotide (ProFAR) isomerase (COG0106; EC 5.3.1.16): CGC65_RS14330 (WP_002567575.1, 239 aa)
  1-(5-phospho-beta-D-ribosyl)-5-[(5-phospho-beta-D-ribosylamino)methylideneamino]imidazole-4-carboxamide = 5-[(5-phospho-1-deoxy-D-ribulos-1-ylimino)methylamino]-1-(5-phospho-beta-D-ribosyl)imidazole-4-carboxamide
- HisF, Imidazole glycerol-phosphate, synthase subunit (COG0107; EC 4.3.2.10): CGC65_RS14335 (WP_002567576.1, 437 aa), CGC65_RS21295 (WP_002569746.1, 253 aa)
  5-[(5-phospho-1-deoxy-D-ribulos-1-ylimino)methylamino]-1-(5-phospho-beta-D-ribosyl)imidazole-4-carboxamide + L-glutamine = D-erythro-1-(imidazol-4-yl)glycerol 3-phosphate + 5-amino-1-(5-phospho-beta-D-ribosyl)imidazole-4-carboxamide + L-glutamate + H(+)
- HisH, Imidazole glycerol-phosphate synthase, glutamine amidotransferase subunit (COG0118; EC 4.3.2.10): CGC65_RS21300 (WP_002569747.1, 201 aa)
  5-[(5-phospho-1-deoxy-D-ribulos-1-ylimino)methylamino]-1-(5-phospho-beta-D-ribosyl)imidazole-4-carboxamide + L-glutamine = D-erythro-1-(imidazol-4-yl)glycerol 3-phosphate + 5-amino-1-(5-phospho-beta-D-ribosyl)imidazole-4-carboxamide + L-glutamate + H(+)
- HisB2, Imidazole glycerol-phosphate dehydratase (COG0131; EC 4.2.1.19): CGC65_RS14325 (WP_002567574.1, 195 aa)
  D-erythro-1-(imidazol-4-yl)glycerol 3-phosphate = 3-(imidazol-4-yl)-2-oxopropyl phosphate + H2O
- HisB1/GmhB, Histidinol phosphatase, HAD superfamily (COG0241; EC 3.1.3.15): CGC65_RS03670 (WP_002568280.1, 195 aa)
  L-histidinol phosphate + H2O = L-histidinol + phosphate
- HIS2, Histidinol phosphatase, PHP family (COG1387; EC 3.1.3.15): CGC65_RS03015 (WP_002568414.1, 269 aa), CGC65_RS10405 (WP_002569450.1, 269 aa), CGC65_RS28790 (WP_002568986.1, 274 aa)
  L-histidinol phosphate + H2O = L-histidinol + phosphate
- HisD, Histidinol dehydrogenase (COG0141; EC 1.1.1.23): CGC65_RS14320 (WP_002567573.1, 430 aa)
  L-histidinol + 2 NAD(+) + H2O = L-histidine + 2 NADH + 3 H(+)
